Organism: Paracoccus zhejiangensis. Proteins placed by automatic annotation (unreviewed entries).

Sub-pathway: UDP from UMP (UMPK route)
Step 1 of 1: UMP kinase (EC 2.7.4.22). Genes: pyrH (CX676_05020, A0A2H5EWC5)
  UMP + ATP = UDP + ADP [RHEA:24400]

Sub-pathway: CTP from UDP
Step 2 of 2: CTP synthase (glutamine hydrolyzing) (EC 6.3.4.2). Genes: pyrG (CX676_00145, A0A2H5ETZ0)
  UTP + L-glutamine + ATP + H2O = CTP + L-glutamate + ADP + phosphate + 2 H(+) [RHEA:26426]
  L-glutamine + H2O = L-glutamate + NH4(+) [RHEA:15889]
  UTP + NH4(+) + ATP = CTP + ADP + phosphate + 2 H(+) [RHEA:16597]

Pathway: CTP biosynthesis via de novo pathway (pyrimidine metabolism) in Paracoccus zhejiangensis.
